Phytohormone action > jasmonic acid > perception and signal transduction > receptor complex > component COI
Punica granatum, MapMan bin assignment (PLAZA 5.0)

Identifier: 11.7.2.1.1
Parent bin: Phytohormone action > jasmonic acid > perception and signal transduction > receptor complex

Genes assigned to this bin (2):
- PGR142G3681
- PGR044G1911
